Organism: Trifolium pratense
Source: MapMan bin assignment (PLAZA 5.0)

Genes assigned to this bin (2):
- TPR.G38018
- TPR.G26114

MapMan bin: Protein biosynthesis > ribosome biogenesis > small ribosomal subunit (SSU) > SSU proteome > component RPS3a
Identifier: 17.1.3.1.4
Parent bin: Protein biosynthesis > ribosome biogenesis > small ribosomal subunit (SSU) > SSU proteome
